Organism: Helicobacter typhlonius. Proteins placed by automatic annotation (unreviewed entries).

Member. Genes: LS75_000110 (A0A099UFD9)
  butanoate + acetyl-CoA = butanoyl-CoA + acetate [RHEA:30071]

Pathway: butanoate metabolism (lipid metabolism) in Helicobacter typhlonius.
